# Secondary metabolism > phenolics > flavonoid biosynthesis > dihydroflavonols > flavonoid 3'-hydroxylase

Organism: Setaria italica
Source: MapMan bin assignment (PLAZA 5.0)

Genes assigned to this bin (1):
- Seita.9G242900

Identifier: 9.2.2.5.1
Parent bin: Secondary metabolism > phenolics > flavonoid biosynthesis > dihydroflavonols
